Pathway: Galactose metabolism - Humibacter ginsenosidimutans
KEGG pathway huw00052
Organism: Humibacter ginsenosidimutans (Prokaryotes > Bacteria > Actinomycetota > Humibacter)
Projected from a reference pathway through KEGG orthologs, so not all of it need apply to this organism.
Only part of this genome's gene assignments is listed here.
Class: Metabolism > Carbohydrate metabolism

Galactose degradation, Leloir pathway, galactose => alpha-D-glucose-1P (module M00632, complete in this genome)
Step 1: D-Galactose <=> alpha-D-Galactose (R10619, EC 5.1.3.3). Catalysed by aldose 1-epimerase: FPZ11_08570, FPZ11_13630.
Step 2: alpha-D-Galactose => alpha-D-Galactose 1-phosphate. ATP + alpha-D-Galactose <=> ADP + alpha-D-Galactose 1-phosphate (R01092, EC 2.7.1.6). Catalysed by galactokinase: galK (FPZ11_08595).
Step 3: alpha-D-Galactose 1-phosphate + UDP-glucose <=> UDP-alpha-D-galactose + D-Glucose 1-phosphate. UDP-glucose + alpha-D-Galactose 1-phosphate <=> D-Glucose 1-phosphate + UDP-alpha-D-galactose (R00955, EC 2.7.7.12). Catalysed by UDPglucose--hexose-1-phosphate uridylyltransferase: galT (FPZ11_08590).
Step 4: UDP-alpha-D-galactose <=> UDP-glucose. UDP-glucose <=> UDP-alpha-D-galactose (R00291, EC 5.1.3.2). Catalysed by UDP-glucose 4-epimerase: galE (FPZ11_09550), FPZ11_17265, FPZ11_18170, FPZ11_18260, galE (FPZ11_18395).

Further reactions
- UDP-alpha-D-galactose <=> UDP-alpha-D-galactofuranose (R00505, EC 5.4.99.9). Catalysed by UDP-galactopyranose mutase: glf (FPZ11_18300).
- D-Tagatose 6-phosphate <=> D-Tagatose 1,6-bisphosphate. D-Tagatose 6-phosphate + ATP <=> D-Tagatose 1,6-bisphosphate + ADP (R03236, EC 2.7.1.11). Catalysed by ATP-dependent phosphofructokinase / diphosphate-dependent phosphofructokinase: FPZ11_00360.
- D-Galactose <=> D-Tagatose (R13545, EC 5.3.1.4). Catalysed by L-arabinose isomerase: araA (FPZ11_17325).
- Lactose => alpha-D-Glucose + D-Galactose. Lactose + H2O <=> alpha-D-Glucose + D-Galactose (R01678, EC 3.2.1.23). Catalysed by beta-galactosidase: FPZ11_06890.
- alpha-D-Glucose <=> alpha-D-Glucose 6-phosphate. ATP + alpha-D-Glucose <=> ADP + alpha-D-Glucose 6-phosphate (R01786, EC 2.7.1.2). Catalysed by glucokinase: FPZ11_00275, FPZ11_13530; glucokinase: FPZ11_01615, FPZ11_08650, FPZ11_08700, FPZ11_10255.
- Galactan => D-Galactose. Galactan + H2O <=> D-Galactose + Galactan (R01105, EC 3.2.1.23). Catalysed by beta-galactosidase: FPZ11_06890; beta-galactosidase: FPZ11_08900, FPZ11_14820.
- alpha-D-Galactosyl-(1->3)-1D-myo-inositol <=> D-Galactose + myo-Inositol. alpha-D-Galactosyl-(1->3)-1D-myo-inositol + H2O <=> myo-Inositol + D-Galactose (R01194, EC 3.2.1.22). Catalysed by alpha-galactosidase: FPZ11_06865, FPZ11_12020, FPZ11_17180.
- Raffinose => Sucrose. Raffinose + H2O <=> D-Galactose + Sucrose (R01103, EC 3.2.1.22). Catalysed by alpha-galactosidase: FPZ11_06865, FPZ11_12020, FPZ11_17180.
- Sucrose => D-Glucose + D-Fructose. Sucrose + H2O <=> D-Fructose + D-Glucose (R00801, EC 3.2.1.20). Catalysed by alpha-glucosidase: FPZ11_03575, FPZ11_15580, FPZ11_16245, FPZ11_16265.
- Melibiose => D-Galactose + D-Glucose. Melibiose + H2O <=> D-Galactose + D-Glucose (R01101, EC 3.2.1.22). Catalysed by alpha-galactosidase: FPZ11_06865, FPZ11_12020, FPZ11_17180.
- Stachyose => D-Galactose + Raffinose. Stachyose + H2O <=> Raffinose + D-Galactose (R03634, EC 3.2.1.22). Catalysed by alpha-galactosidase: FPZ11_06865, FPZ11_12020, FPZ11_17180.
- D-Gal alpha 1->6D-Gal alpha 1->6D-Glucose => Melibiose + D-Galactose. D-Gal alpha 1->6D-Gal alpha 1->6D-Glucose + H2O <=> D-Galactose + Melibiose (R05549, EC 3.2.1.22). Catalysed by alpha-galactosidase: FPZ11_06865, FPZ11_12020, FPZ11_17180.
- D-Glucose 1-phosphate <=> UDP-glucose. UTP + D-Glucose 1-phosphate <=> Diphosphate + UDP-glucose (R00289, EC 2.7.7.9). Catalysed by UTP--glucose-1-phosphate uridylyltransferase: galU (FPZ11_07980).
- D-Glucose 1-phosphate <=> alpha-D-Glucose 6-phosphate (R00959, EC 5.4.2.2). Catalysed by phosphoglucomutase: FPZ11_14140.
- 3-beta-D-Galactosyl-sn-glycerol <=> Glycerol + D-Galactose. 3-beta-D-Galactosyl-sn-glycerol + H2O <=> D-Galactose + Glycerol (R01104, EC 3.2.1.22). Catalysed by alpha-galactosidase: FPZ11_06865, FPZ11_12020, FPZ11_17180.
- Epimelibiose <=> D-Mannose + D-Galactose. Epimelibiose + H2O <=> D-Mannose + D-Galactose (R01329, EC 3.2.1.22). Catalysed by alpha-galactosidase: FPZ11_06865, FPZ11_12020, FPZ11_17180.
- Melibiitol <=> D-Sorbitol + D-Galactose. Melibiitol + H2O <=> D-Sorbitol + D-Galactose (R02926, EC 3.2.1.22). Catalysed by alpha-galactosidase: FPZ11_06865, FPZ11_12020, FPZ11_17180.

Modules complete in this genome
- Galactose degradation, Leloir pathway, galactose => alpha-D-glucose-1P (M00632)
- UDP-Gal biosynthesis, Gal => UDP-Gal (M00554)
- UDP-Galf biosynthesis, UDP-Glc => UDP-Galf (M01004)
